Pentose phosphate pathway in Micromonospora palomenae

Class: Carbohydrate degradation. Proteins placed by automatic annotation (unreviewed entries).

Sub-pathway: D-glyceraldehyde 3-phosphate and beta-D-fructose 6-phosphate from D-ribose 5-phosphate and D-xylulose 5-phosphate (non-oxidative stage)
Step 2 of 3: transaldolase (EC 2.2.1.2). Genes: tal (FHX75_1626, A0A561VFD3)
  D-sedoheptulose 7-phosphate + D-glyceraldehyde 3-phosphate = D-erythrose 4-phosphate + beta-D-fructose 6-phosphate [RHEA:17053]

Sub-pathway: D-ribulose 5-phosphate from D-glucose 6-phosphate (oxidative stage)
Step 1 of 3: glucose-6-phosphate dehydrogenase (NADP(+)) (EC 1.1.1.49); glucose-6-phosphate dehydrogenase [NAD(P)(+)] (EC 1.1.1.363). Genes: zwf (FHX75_1628, A0A561VFD6)
  D-glucose 6-phosphate + NADP(+) = 6-phospho-D-glucono-1,5-lactone + NADPH + H(+) [RHEA:15841]
Step 2 of 3: 6-phosphogluconolactonase (EC 3.1.1.31). Genes: pgl (FHX75_1630, A0A561VFB7)
  6-phospho-D-glucono-1,5-lactone + H2O = 6-phospho-D-gluconate + H(+) [RHEA:12556]
Step 3 of 3: phosphogluconate dehydrogenase (NADP(+)-dependent, decarboxylating) (EC 1.1.1.44). Genes: FHX75_13553 (A0A561VPF8)
  6-phospho-D-gluconate + NADP(+) = D-ribulose 5-phosphate + CO2 + NADPH [RHEA:10116]
